Pathway: Methane metabolism - Pseudoalteromonas shioyasakiensis
KEGG pathway psho00680
Organism: Pseudoalteromonas shioyasakiensis (Prokaryotes > Bacteria > other Gammaproteobacteria > Pseudoalteromonas)
The steps and any description are KEGG's general ones. This genome's genes are matched to them by orthology.
Class: Metabolism > Energy metabolism

Serine biosynthesis, glycerate-3P => serine (module M00020, complete in this genome)
(1) 3-Phospho-D-glycerate => 3-Phosphonooxypyruvate. 3-Phospho-D-glycerate + NAD+ <=> 3-Phosphonooxypyruvate + NADH + H+ (R01513, EC 1.1.1.95). Catalysed by D-3-phosphoglycerate dehydrogenase / 2-oxoglutarate reductase: serA (KQ246_01135).
(2) 3-Phosphonooxypyruvate => O-Phospho-L-serine. O-Phospho-L-serine + 2-Oxoglutarate <=> 3-Phosphonooxypyruvate + L-Glutamate (R04173, EC 2.6.1.52). Catalysed by phosphoserine aminotransferase: serC (KQ246_05930).
(3) O-Phospho-L-serine => L-Serine. O-Phospho-L-serine + H2O <=> L-Serine + Orthophosphate (R00582, EC 3.1.3.3). Catalysed by phosphoserine phosphatase: serB (KQ246_10425).

Further reactions
  Glycine => L-Serine. 5,10-Methylenetetrahydrofolate + Glycine + H2O <=> Tetrahydrofolate + L-Serine (R00945, EC 2.1.2.1). Catalysed by glycine hydroxymethyltransferase: KQ246_00925.
  Phosphoenolpyruvate => Oxaloacetate. Orthophosphate + Oxaloacetate <=> H2O + Phosphoenolpyruvate + CO2 (R00345, EC 4.1.1.31). Catalysed by phosphoenolpyruvate carboxylase: ppc (KQ246_18585).
  Oxaloacetate => (S)-Malate. (S)-Malate + NAD+ <=> Oxaloacetate + NADH + H+ (R00342, EC 1.1.1.37). Catalysed by malate dehydrogenase: mdh (KQ246_17425).
  Acetate <=> Acetyl phosphate. ATP + Acetate <=> ADP + Acetyl phosphate (R00315, EC 2.7.2.1). Catalysed by acetate kinase: KQ246_04205.
  Acetyl phosphate <=> Acetyl-CoA. Acetyl-CoA + Orthophosphate <=> CoA + Acetyl phosphate (R00230, EC 2.3.1.8). Catalysed by phosphate acetyltransferase: pta (KQ246_04200).
  Acetate <=> Acetyl-CoA. ATP + Acetate + CoA <=> AMP + Diphosphate + Acetyl-CoA (R00235, EC 6.2.1.1). Catalysed by acetyl-CoA synthetase: acs (KQ246_10845).
  (2R)-3-Sulfolactate => 3-Sulfopyruvate. (2R)-3-Sulfolactate + NAD+ <=> 3-Sulfopyruvate + NADH + H+ (R07136, EC 1.1.1.37). Catalysed by malate dehydrogenase: mdh.
  D-Fructose 1,6-bisphosphate => D-Fructose 6-phosphate. D-Fructose 1,6-bisphosphate + H2O <=> D-Fructose 6-phosphate + Orthophosphate (R00762, EC 3.1.3.11). Catalysed by fructose-1,6-bisphosphatase I: KQ246_11560.
  D-Fructose 6-phosphate => D-Fructose 1,6-bisphosphate. ATP + D-Fructose 6-phosphate <=> ADP + D-Fructose 1,6-bisphosphate (R00756, EC 2.7.1.11). Catalysed by ATP-dependent phosphofructokinase / diphosphate-dependent phosphofructokinase: KQ246_18640.
  L-Serine => 5,10-Methylenetetrahydromethanopterin. L-Serine + 5,6,7,8-Tetrahydromethanopterin <=> 5,10-Methylenetetrahydromethanopterin + Glycine + H2O (R09099, EC 2.1.2.1). Catalysed by glycine hydroxymethyltransferase: KQ246_00925.
  2-Phospho-D-glycerate <=> 3-Phospho-D-glycerate (R01518, EC 5.4.2.12). Catalysed by 2,3-bisphosphoglycerate-independent phosphoglycerate mutase: gpmM (KQ246_17270).
  Pyruvate => Phosphoenolpyruvate. ATP + Pyruvate + H2O <=> AMP + Phosphoenolpyruvate + Orthophosphate (R00199, EC 2.7.9.2). Catalysed by pyruvate, water dikinase: ppsA (KQ246_18925).
  Coenzyme F420 => Coenzyme F420-3. ATP + Coenzyme F420 + L-Glutamate <=> ADP + Coenzyme F420-3 + Orthophosphate (R09401, EC 6.3.2.32). Catalysed by gamma-F420-2:alpha-L-glutamate ligase: KQ246_19540.
  S-(Hydroxymethyl)glutathione => S-Formylglutathione. S-(Hydroxymethyl)glutathione + NAD+ <=> S-Formylglutathione + NADH + H+ (R06983, EC 1.1.1.284). Catalysed by S-(hydroxymethyl)glutathione dehydrogenase / alcohol dehydrogenase: KQ246_06280.
  S-Formylglutathione => Formate. S-Formylglutathione + H2O <=> Formate + Glutathione (R00527, EC 3.1.2.12). Catalysed by S-formylglutathione hydrolase: fghA (KQ246_06285).

Modules complete in this genome
  Serine biosynthesis, glycerate-3P => serine (M00020)
